Ubiquinone biosynthesis in Pyricularia grisea

Class: Cofactor biosynthesis. Proteins placed by automatic annotation (unreviewed entries).

Member: 2-methoxy-6-polyprenyl-1,4-benzoquinol methylase (EC 2.1.1.201). Genes: COQ5 (PgNI_07108, A0A6P8B095)
  a 2-methoxy-6-(all-trans-polyprenyl)benzene-1,4-diol + S-adenosyl-L-methionine = a 5-methoxy-2-methyl-3-(all-trans-polyprenyl)benzene-1,4-diol + S-adenosyl-L-homocysteine + H(+) [RHEA:28286]
Member: 3-demethylubiquinol 3-O-methyltransferase (EC 2.1.1.64); polyprenyldihydroxybenzoate methyltransferase (EC 2.1.1.114). Genes: COQ3 (PgNI_08196, A0A6P8AX50)
  a 3-demethylubiquinol + S-adenosyl-L-methionine = a ubiquinol + S-adenosyl-L-homocysteine + H(+) [RHEA:44380]
  a 3-demethylubiquinone + S-adenosyl-L-methionine = a ubiquinone + S-adenosyl-L-homocysteine [RHEA:81215]
  a 3,4-dihydroxy-5-(all-trans-polyprenyl)benzoate + S-adenosyl-L-methionine = a 4-hydroxy-3-methoxy-5-(all-trans-polyprenyl)benzoate + S-adenosyl-L-homocysteine + H(+) [RHEA:44452]
Member: 4-hydroxybenzoate polyprenyltransferase (EC 2.5.1.39). Genes: PgNI_08175 (A0A6P8AU69)
  an all-trans-polyprenyl diphosphate + 4-hydroxybenzoate = a 4-hydroxy-3-(all-trans-polyprenyl)benzoate + diphosphate [RHEA:44504]
Member: 3-demethoxyubiquinol 3-hydroxylase (EC 1.14.99.60). Genes: COQ7 (PgNI_08291, A0A6P8AVZ3)
  a 5-methoxy-2-methyl-3-(all-trans-polyprenyl)benzene-1,4-diol + AH2 + O2 = a 3-demethylubiquinol + A + H2O [RHEA:50908]
Member: 4-hydroxy-3-methoxy-5-polyprenylbenzoate decarboxylase (EC 4.1.1.130). Genes: COQ4 (PgNI_10660, A0A6P8AZ79)
  a 4-hydroxy-3-methoxy-5-(all-trans-polyprenyl)benzoate + H(+) = a 2-methoxy-6-(all-trans-polyprenyl)phenol + CO2 [RHEA:81179]
Other members. Genes: PgNI_00442 (A0A6P8BIV0)
